Cellular respiration > oxidative phosphorylation > cytochrome c oxidase complex > assembly > HCC/SCO1 component
Ostreococcus lucimarinus, MapMan bin assignment (Mercator4 X4, Ensembl Plants 39)

Identifier: 2.4.5.2.9
Parent bin: Cellular respiration > oxidative phosphorylation > cytochrome c oxidase complex > assembly

Genes assigned to this bin (1):
- OSTLU_42287 (hypothetical protein)
